AGORA2 Enterococcus gallinarum ERR2221362: CoA synthesis
Organism: Enterococcus gallinarum ERR2221362
8 reactions and 8 genes.

reaction | equation | compartment | EC | gene rule | PMID
ACPS1: acyl-carrier protein synthase | apoprotein + CoA → acyl carrier protein + H+ + adenosine 3,5-bismonophosphate(4-) | cytosol | 2.7.8.7 | ERR2221362.contigs.RAST.CDS.873 | -
DPRr: 2 dehydropantoate 2 reductase | 2-Dehydropantoate + H+ + NADPH ⇌ NADP+ + (R)-Pantoate | cytosol | 1.1.1.169 | ERR2221362.contigs.RAST.CDS.2342 or ERR2221362.contigs.RAST.CDS.982 | -
PNTK: Pantothenate Kinase | ATP + (R)-Pantothenate → D-4-Phosphopantothenate + ADP + H+ | cytosol | 2.7.1.33 | ERR2221362.contigs.RAST.CDS.1691 | -
PPNCL3: Phosphopantothenate-Cysteine Ligase | D-4-Phosphopantothenate + ATP + L-cysteine → N-((R)-4-Phosphopantothenoyl)-L-cysteine + AMP + H+ + Diphosphate | cytosol | 6.3.2.-, 6.3.2.5 | ERR2221362.contigs.RAST.CDS.590 | -
PPCDC: Phosphopantothenoylcysteine Decarboxylase | N-((R)-4-Phosphopantothenoyl)-L-cysteine + H+ → CO2 + Pantetheine 4-phosphate | cytosol | 4.1.1.36 | ERR2221362.contigs.RAST.CDS.590 and ERR2221362.contigs.RAST.CDS.591 | -
PTPAT: Phosphopantetheine Adenylyltransferase (Ec 2.7.7.3) | ATP + H+ + Pantetheine 4-phosphate → Dephospho-CoA + Diphosphate | cytosol | - | ERR2221362.contigs.RAST.CDS.2599 | -
DPCOAK: Dephospho Coenzyme A Kinase | ATP + Dephospho-CoA → ADP + CoA + H+ | cytosol | 2.7.1.24 | ERR2221362.contigs.RAST.CDS.2613 | -
r0671: (R)-4-Phosphopantothenate:L-Cysteine Ligase Ec:6.3.2.5 | D-4-Phosphopantothenate + CTP + L-cysteine → N-((R)-4-Phosphopantothenoyl)-L-cysteine + CMP + H+ + Diphosphate | cytosol | 6.3.2.5 | ERR2221362.contigs.RAST.CDS.590 | -

Genes: ERR2221362.contigs.RAST.CDS.873, ERR2221362.contigs.RAST.CDS.2613, ERR2221362.contigs.RAST.CDS.2342, ERR2221362.contigs.RAST.CDS.982, ERR2221362.contigs.RAST.CDS.1691, ERR2221362.contigs.RAST.CDS.590, ERR2221362.contigs.RAST.CDS.591, ERR2221362.contigs.RAST.CDS.2599